Pyruvate metabolism in Anaerotignum neopropionicum DSM 3847
Subsystem of EMBL GEMs Anaerotignum neopropionicum DSM 3847, a genome-scale metabolic model of Anaerotignum neopropionicum DSM 3847. It holds 7 reactions and 9 genes.
The model file names no subsystems; reactions are grouped by the subsystem or pathway that their identifiers have in BiGG, VMH, KEGG or MetaCyc, so a group may be only a fragment of its pathway.

1. Acetate kinase, EC 2.7.2.15
   Acetate + ATP <-> Acetyl phosphate + ADP  (cytosol)
   Genes: WP_066090775.1

2. Phosphotransacetylase, EC 2.3.1.8
   Acetyl-CoA + Phosphate <-> Acetyl phosphate + Coenzyme A  (cytosol)
   Genes: WP_066090800.1

3. Alcohol dehydrogenase (ethanol), EC 1.1.1.71
   Ethanol + Nicotinamide adenine dinucleotide <-> Acetaldehyde + H+ + Nicotinamide adenine dinucleotide - reduced  (cytosol)
   Genes: WP_066086481.1

4. Acetaldehyde dehydrogenase (acetylating), EC 1.2.1.10
   Acetaldehyde + Coenzyme A + Nicotinamide adenine dinucleotide <-> Acetyl-CoA + H+ + Nicotinamide adenine dinucleotide - reduced  (cytosol)
   Genes: WP_066086481.1 or (WP_066085459.1 and WP_066087047.1)

5. D-lactate dehydrogenase, EC 1.1.1.28
   D-Lactate + Nicotinamide adenine dinucleotide <-> H+ + Nicotinamide adenine dinucleotide - reduced + Pyruvate  (cytosol)
   Genes: WP_066090594.1

6. Pyruvate formate lyase, EC 2.3.1.54
   Coenzyme A + Pyruvate -> Acetyl-CoA + Formate  (cytosol)
   Genes: WP_066086524.1 or (WP_066086524.1 and WP_066086527.1)

7. Oxaloacetate decarboxylase, EC 4.1.1.3
   H+ + Oxaloacetate -> CO2 + Pyruvate  (cytosol)
   Genes: WP_066087699.1

Genes: WP_066086481.1, WP_066085459.1, WP_066087047.1, WP_066090775.1, WP_066090594.1, WP_066087699.1, WP_066086524.1, WP_066086527.1, WP_066090800.1